One subsystem of 1499973.35 (emmamglass/ProbioticsAndWomensHealth), a genome-scale metabolic model of Escherichia marmotae: 6 reactions and 3 genes.
The model file names no subsystems; reactions are grouped by the subsystem or pathway that their identifiers have in BiGG, VMH, KEGG or MetaCyc, so a group may be only a fragment of its pathway.
The model names genes by KEGG entries, such as bmu:Bmul_3240. These are probably homologs, not this organism's own genes.

reaction | equation | compartment | EC | gene rule | PMID
rxn03603 | Toluate + NADPH + O2 + H+ → 4-Methylcyclohexa-3,5-diene-1,2-cis-diol-1-carboxylic acid + NADP | cytosol | 1.14.12.- | bmu:Bmul_3240 | -
rxn03728 | o-Toluate + NADH + O2 + H+ → 1,2-Dihydroxy-6-methylcyclohexa-3,5-dienecarboxylate + NAD | cytosol | 1.14.12.- | bmu:Bmul_3240 | -
benzoate 1,2-dioxygenase | NADH + O2 + H+ + Toluate → 4-Methylcyclohexa-3,5-diene-1,2-cis-diol-1-carboxylic acid + NAD | cytosol | 1.14.12.- | bmu:Bmul_3240 | -
benzoate 1,2-dioxygenase | m-toluate + NADH + O2 + H+ → 1,2-Dihydroxy-3-methylcyclohexa-3,5-dienecarboxylate + NAD | cytosol | 1.14.12.- | bmu:Bmul_3240 | -
2-Hydroxy-5-Methyl-Cis,Cis-Muconate 2-Oxo-5-Methyl-Cis-Muconate Isomerase | 2-Hydroxy-5-methyl-cis,cis-muconate ⇌ 2-Oxo-5-methyl-cis-muconate | cytosol | 5.3.2.- | ema:C1192_04685 | -
Propanal:Nad+ Oxidoreductase (Coa-Acylating) | NAD + CoA + Propanal ⇌ NADH + H+ + Propionyl-CoA | cytosol | 1.2.1.-, 1.2.1.87 | ema:C1192_01885 | -

Genes: bmu:Bmul_3240, ema:C1192_04685, ema:C1192_01885

Subsystem: Xylene degradation